# Teichoic acid biosynthesis - Vibrio ostreae
KEGG pathway vos00552
Organism: Vibrio ostreae (Prokaryotes > Bacteria > other Gammaproteobacteria > Vibrio)
Projected from a reference pathway through KEGG orthologs, so not all of it need apply to this organism.
Only part of this genome's gene assignments is listed here.
Class: Metabolism > Glycan biosynthesis and metabolism

[Reactions]
di-trans,poly-cis-Undecaprenyl diphosphate => di-trans,poly-cis-Undecaprenyl phosphate. di-trans,poly-cis-Undecaprenyl diphosphate + H2O <=> di-trans,poly-cis-Undecaprenyl phosphate + Orthophosphate (R05627, EC 3.6.1.27). Catalysed by undecaprenyl-diphosphatase: KNV97_20865.
UDP-N-acetyl-D-glucosamine + di-trans,poly-cis-Undecaprenyl phosphate => N-Acetyl-alpha-D-glucosaminyl-diphospho-ditrans,octacis-undecaprenol. UDP-N-acetyl-D-glucosamine + di-trans,poly-cis-Undecaprenyl phosphate <=> N-Acetyl-alpha-D-glucosaminyl-diphospho-ditrans,octacis-undecaprenol + UMP (R12859, EC 2.7.8.33). Catalysed by UDP-GlcNAc:undecaprenyl-phosphate/decaprenyl-phosphate GlcNAc-1-phosphate transferase: wecA (KNV97_17800).
